Organism: Mus musculus (translated from human by orthology)

Regulation collected from pathway and interaction resources:
1. Epx (Eosinophil peroxidase) activates [this gene product] [SIGNOR; PMID 18694936]
2. Spi1 (Transcription factor PU.1) acts on [this gene product] [SPIKE; PMID 9490699]
3. Signalling regulators without a cited paper, each activates [this gene product]: Ccl11, Ccl7, Il5 [Wang]
4. Gata1 (Erythroid transcription factor) induces transcription of [this gene product] [HTRI, HTRIdb, DoRothEA confidence D; PMID 19279013]
5. Gata2 (Endothelial transcription factor GATA-2) induces transcription of [this gene product] [HTRI, HTRIdb, Pavlidis2021, DoRothEA confidence D; PMID 19279013]
6. Hnf4a (Hepatocyte nuclear factor 4-alpha) induces transcription of [this gene product] [DoRothEA-A, ExTRI, HTRI, HTRIdb, NTNU.Curated, PAZAR, TRRUST, DoRothEA confidence A; PMID 19115260]
7. Spi1 (Transcription factor PU.1) induces transcription of [this gene product] [ARACNe-GTEx, DoRothEA-A, ExTRI, HTRI, HTRIdb, PAZAR, RegNetwork, TRED, TRRUST, DoRothEA confidence A; PMID 9490699]
8. Transcription factors without a cited paper, each regulates transcription of [this gene product]: Cebpa [PAZAR, RegNetwork, TRED, DoRothEA confidence A]

Target: Ear10
Identifier: Q923L6